L-leucine degradation in Hericium alpestre

Class: Amino-acid degradation. Proteins placed by automatic annotation (unreviewed entries).

Sub-pathway: (S)-3-hydroxy-3-methylglutaryl-CoA from 3-isovaleryl-CoA
Step 2 of 3: methylcrotonoyl-CoA carboxylase (EC 6.4.1.4). Genes: EWM64_g6023 (A0A4Y9ZV06)
  3-methylbut-2-enoyl-CoA + hydrogencarbonate + ATP = 3-methyl-(2E)-glutaconyl-CoA + ADP + phosphate + H(+) [RHEA:13589]
